Organism: Davidia involucrata
Source: MapMan bin assignment (PLAZA 5.0)

Genes assigned to this bin (1):
- Dinv19600

MapMan bin: Protein biosynthesis > ribosome biogenesis > large ribosomal subunit (LSU) > LSU processome > pre-60S ribosomal subunit nuclear export > NOC export complexes > component NOC3
Identifier: 17.1.2.2.2.1.3
Parent bin: Protein biosynthesis > ribosome biogenesis > large ribosomal subunit (LSU) > LSU processome > pre-60S ribosomal subunit nuclear export > NOC export complexes
